Organism: Desmonostoc muscorum LEGE 12446. Proteins placed by automatic annotation (unreviewed entries).

Member: glucosamine-1-phosphate N-acetyltransferase (EC 2.3.1.157); UDP-N-acetylglucosamine diphosphorylase (EC 2.7.7.23). Genes: glmU (IQ276_06730, A0A8J6ZXZ5)
  alpha-D-glucosamine 1-phosphate + acetyl-CoA = N-acetyl-alpha-D-glucosamine 1-phosphate + CoA + H(+) [RHEA:13725]
  N-acetyl-alpha-D-glucosamine 1-phosphate + UTP + H(+) = UDP-N-acetyl-alpha-D-glucosamine + diphosphate [RHEA:13509]
Member: UDP-3-O-(3-hydroxymyristoyl)glucosamine N-acyltransferase (EC 2.3.1.191). Genes: lpxD (IQ276_26935, A0A8J7DIK5)
  a UDP-3-O-[(3R)-3-hydroxyacyl]-alpha-D-glucosamine + a (3R)-hydroxyacyl-[ACP] = a UDP-2-N,3-O-bis[(3R)-3-hydroxyacyl]-alpha-D-glucosamine + holo-[ACP] + H(+) [RHEA:53836]

Pathway: LPS lipid A biosynthesis (bacterial outer membrane biogenesis) in Desmonostoc muscorum LEGE 12446.
